Organism: Hordeum vulgare
Source: MapMan bin assignment (PLAZA 5.0)

Genes assigned to this bin (7):
Horvu_MOREX_7H01G632300, Horvu_MOREX_5H01G117000, Horvu_MOREX_3H01G266800, Horvu_MOREX_4H01G394600, Horvu_MOREX_7H01G449400, Horvu_MOREX_4H01G085100, Horvu_MOREX_4H01G452300

MapMan bin: Solute transport > carrier-mediated transport > APC superfamily > metal cation transporter (NRAMP)
Identifier: 24.2.3.10
Parent bin: Solute transport > carrier-mediated transport > APC superfamily
